EMBL GEMs Corynebacterium riegelii PUDD 83A45: Cofactor and Prosthetic Group Biosynthesis
Organism: Corynebacterium riegelii PUDD 83A45
102 reactions and 82 genes.
The model file names no subsystems; reactions are grouped by the subsystem or pathway that their identifiers have in BiGG, VMH, KEGG or MetaCyc, so a group may be only a fragment of its pathway.

1. 4-aminobenzoate synthase (ADCL), EC 4.1.3.38
   4-amino-4-deoxychorismate -> 4-Aminobenzoate + H+ + Pyruvate  (cytosol)
   Genes: mltG or AK829_RS11930

2. Dihydropteroate synthase (DHPS2), EC 2.5.1.15
   4-Aminobenzoate + 6-hydroxymethyl-dihydropterin pyrophosphate -> Dihydropteroate + Diphosphate  (cytosol)
   Genes: folP or folP

3. Dihydrofolate synthase (DHFS), EC 6.3.2.17
   ATP + Dihydropteroate + L-Glutamate -> ADP + 7,8-Dihydrofolate + H+ + Phosphate  (cytosol)
   Genes: folC

4. Dihydrofolate reductase (DHFR), EC 1.5.1.3
   7,8-Dihydrofolate + H+ + NADPH <-> NADP+ + 5,6,7,8-Tetrahydrofolate  (cytosol)
   Genes: AK829_RS06130

5. 1-deoxy-D-xylulose 5-phosphate synthase (DXPS), EC 2.2.1.7
   Glyceraldehyde 3-phosphate + H+ + Pyruvate -> CO2 + 1-deoxy-D-xylulose 5-phosphate  (cytosol)
   Genes: dxs

6. 1-deoxy-D-xylulose reductoisomerase (DXPRIi), EC 1.1.1.267
   1-deoxy-D-xylulose 5-phosphate + H+ + NADPH -> 2-C-methyl-D-erythritol 4-phosphate + NADP+  (cytosol)
   Genes: dxr

7. 2-C-methyl-D-erythritol 4-phosphate cytidylyltransferase (MEPCT), EC 2.7.7.60
   2-C-methyl-D-erythritol 4-phosphate + CTP + H+ -> 4-(cytidine 5'-diphospho)-2-C-methyl-D-erythritol + Diphosphate  (cytosol)
   Genes: ispD

8. 4-(cytidine 5'-diphospho)-2-C-methyl-D-erythritol kinase (CDPMEK), EC 2.7.1.148
   4-(cytidine 5'-diphospho)-2-C-methyl-D-erythritol + ATP -> 2-phospho-4-(cytidine 5'-diphospho)-2-C-methyl-D-erythritol + ADP + H+  (cytosol)
   Genes: AK829_RS05825

9. 2-C-methyl-D-erythritol 2,4-cyclodiphosphate synthase (MECDPS), EC 4.6.1.12
   2-phospho-4-(cytidine 5'-diphospho)-2-C-methyl-D-erythritol -> 2-C-methyl-D-erythritol 2,4-cyclodiphosphate + CMP  (cytosol)
   Genes: ispF

10. 2C-methyl-D-erythritol 2,4 cyclodiphosphate dehydratase (MECDPDH2)
   2-C-methyl-D-erythritol 2,4-cyclodiphosphate + NADH -> 1-hydroxy-2-methyl-2-(E)-butenyl 4-diphosphate + H2O + NAD+  (cytosol)
   Genes: ispG

11. 1-hydroxy-2-methyl-2-(E)-butenyl 4-diphosphate reductase (dmpp) (DMPPS), EC 1.17.1.2
   H+ + 1-hydroxy-2-methyl-2-(E)-butenyl 4-diphosphate + NADH -> Dimethylallyl diphosphate + H2O + NAD+  (cytosol)
   Genes: rpsA or AK829_RS05470

12. Dimethylallyltranstransferase (DMATT), EC 2.5.1.1
   Dimethylallyl diphosphate + Isopentenyl diphosphate -> Geranyl diphosphate + Diphosphate  (cytosol)
   Genes: AK829_RS01500 or WP_083439914.1

13. Geranyltranstransferase (GRTT), EC 2.5.1.10
   Geranyl diphosphate + Isopentenyl diphosphate -> Farnesyl diphosphate + Diphosphate  (cytosol)
   Genes: AK829_RS01500 or AK829_RS05550 or WP_083439914.1

14. Octaprenyl pyrophosphate synthase (OCTDPS), EC 2.5.1.90
   Farnesyl diphosphate + 5 Isopentenyl diphosphate -> All-trans-Octaprenyl diphosphate + 5 Diphosphate  (cytosol)
   Genes: AK829_RS01500 or WP_083439914.1

15. 1,4-dihydroxy-2-naphthoate octaprenyltransferase (DHNAOT)
   1,4-Dihydroxy-2-naphthoate + All-trans-Octaprenyl diphosphate -> 2-Demethylmenaquinone 8 + CO2 + H+ + Diphosphate  (cytosol)
   Genes: WP_052205475.1

16. Isopentenyl-diphosphate D-isomerase (IPDDI), EC 5.3.3.2
   Isopentenyl diphosphate <-> Dimethylallyl diphosphate  (cytosol)
   Genes: idi

17. 1-hydroxy-2-methyl-2-(E)-butenyl 4-diphosphate reductase (ipdp) (IPDPS), EC 1.17.1.2
   H+ + 1-hydroxy-2-methyl-2-(E)-butenyl 4-diphosphate + NADH -> H2O + Isopentenyl diphosphate + NAD+  (cytosol)
   Genes: rpsA or AK829_RS05470

18. Pyridoxine 5'-phosphate synthase (PDX5PS)
   1-deoxy-D-xylulose 5-phosphate + NAD+ + O-Phospho-4-hydroxy-L-threonine -> CO2 + H+ + 2 H2O + NADH + Pyridoxine 5'-phosphate + Phosphate  (cytosol)

19. Pyridoxine 5'-phosphate oxidase (anaerboic (PDX5PO2)
   NAD+ + Pyridoxine 5'-phosphate -> H+ + NADH + Pyridoxal 5'-phosphate  (cytosol)

20. Pyridoxal 5-phosphate phosphatase (PYDXPP), EC 3.1.3.74
   H2O + Pyridoxal 5'-phosphate -> Phosphate + Pyridoxal  (cytosol)
   Genes: pdxY or WP_052205808.1

21. Pyridoxal kinase (PYDXK), EC 2.7.1.35
   ATP + Pyridoxal -> ADP + H+ + Pyridoxal 5'-phosphate  (cytosol)
   Genes: pdxY

22. Pyridoxine 5-phosphate phosphatase (PDXPP), EC 3.1.3.74
   H2O + Pyridoxine 5'-phosphate -> Phosphate + Pyridoxine  (cytosol)
   Genes: pdxY

23. Pyridoxine kinase (PYDXNK), EC 2.7.1.35
   ATP + Pyridoxine -> ADP + H+ + Pyridoxine 5'-phosphate  (cytosol)
   Genes: pdxY

24. Thiazole phosphate synthesis (THZPSN)
   ATP + L-Cysteine + 1-deoxy-D-xylulose 5-phosphate + L-Tyrosine -> 4-Methyl-5-(2-phosphoethyl)-thiazole + L-Alanine + AMP + CO2 + H+ + H2O + Diphosphate + 4-Hydroxy-benzyl alcohol  (cytosol)
   Genes: thiO or AK829_RS06675

25. Thiamine-phosphate diphosphorylase (TMPPP), EC 2.5.1.3
   2-Methyl-4-amino-5-hydroxymethylpyrimidine diphosphate + 4-Methyl-5-(2-phosphoethyl)-thiazole + H+ -> Diphosphate + Thiamin monophosphate  (cytosol)
   Genes: WP_083439773.1

26. Thiamine-phosphate kinase (TMPK), EC 2.7.4.16
   ATP + Thiamin monophosphate -> ADP + Thiamine diphosphate  (cytosol)
   Genes: AK829_RS04100

27. 2-oxoglutarate decarboxylase (OXGDC2), EC 4.1.1.71
   2-Oxoglutarate + H+ + Thiamine diphosphate -> CO2 + Succinate semialdehyde-thiamin diphosphate anion  (cytosol)
   Genes: menD

28. 2-succinyl-6-hydroxy-2,4-cyclohexadiene 1-carboxylate synthase (SHCHCS2)
   Isochorismate + Succinate semialdehyde-thiamin diphosphate anion -> 2-Succinyl-6-hydroxy-2,4-cyclohexadiene-1-carboxylate + Pyruvate + Thiamine diphosphate  (cytosol)
   Genes: menD

29. O-succinylbenzoate-CoA synthase (SUCBZS), EC 4.2.1.113
   2-Succinyl-6-hydroxy-2,4-cyclohexadiene-1-carboxylate -> H2O + O-Succinylbenzoate  (cytosol)
   Genes: AK829_RS08380

30. O-succinylbenzoate-CoA ligase (SUCBZL), EC 6.2.1.26
   ATP + CoA + O-Succinylbenzoate -> AMP + Diphosphate + O-Succinylbenzoyl-CoA  (cytosol)
   Genes: AK829_RS08900 or menE

31. Naphthoate synthase (NPHS), EC 4.1.3.36
   O-Succinylbenzoyl-CoA -> CoA + 1,4-Dihydroxy-2-naphthoate  (cytosol)
   Genes: AK829_RS08395

32. Thiamin pyrophosphatase (TDP), EC 3.6.1.15
   H2O + Thiamine diphosphate -> H+ + Phosphate + Thiamin monophosphate  (cytosol)
   Genes: AK829_RS09915

33. Acidphosphatase (THMDP), EC 3.1.3.2
   2 H2O + Thiamine diphosphate -> H+ + 2 Phosphate + Thiamin  (cytosol)

34. 4-amino-2-methyl-5-phosphomethylpyrimidine synthetase (AMPMS)
   5-amino-1-(5-phospho-D-ribosyl)imidazole + H2O -> 4-Amino-2-methyl-5-phosphomethylpyrimidine + 2 Formate + 4 H+  (cytosol)
   Genes: thiC

35. Phosphomethylpyrimidine kinase (PMPK), EC 2.7.4.7
   4-Amino-2-methyl-5-phosphomethylpyrimidine + ATP -> 2-Methyl-4-amino-5-hydroxymethylpyrimidine diphosphate + ADP  (cytosol)
   Genes: WP_052205383.1 or WP_083439773.1

36. 2-Methyl-4-amino-5-hydroxymethylpyrimidine diphosphatase (2MAHMP)
   2-Methyl-4-amino-5-hydroxymethylpyrimidine diphosphate + H2O -> 4-Amino-2-methyl-5-phosphomethylpyrimidine + H+ + Phosphate  (cytosol)
   Genes: AK829_RS09915

37. 4-amino-2-methyl-5-phosphomethylpyrimidine synthetase (AMPMS2)
   5-amino-1-(5-phospho-D-ribosyl)imidazole + H2O + NAD+ -> 4-Amino-2-methyl-5-phosphomethylpyrimidine + 2 Formate + 3 H+ + NADH  (cytosol)
   Genes: thiC

38. L-aspartate oxidase (ASPO3)
   L-Aspartate + Ubiquinone-8 -> H+ + Iminoaspartate + Ubiquinol-8  (cytosol)

39. Quinolinate synthase (QULNS), EC 2.5.1.72
   Dihydroxyacetone phosphate + Iminoaspartate -> 2 H2O + Phosphate + Quinolinate  (cytosol)
   Genes: nadA

40. Nicotinate-nucleotide diphosphorylase (carboxylating) (NNDPR), EC 2.4.2.19
   2 H+ + 5-Phospho-alpha-D-ribose 1-diphosphate + Quinolinate -> CO2 + Nicotinate D-ribonucleotide + Diphosphate  (cytosol)
   Genes: nadC

41. Biotin synthase (ala-L producing) (BTS2)
   L-Cysteine + Dethiobiotin -> L-Alanine + Biotin + 2 H+  (cytosol)
   Genes: bioB

42. Biotin synthase (BTS3r), EC 2.8.1.6
   Dethiobiotin + 2 Sulfur <-> Biotin + Hydrogen sulfide  (cytosol)
   Genes: bioB

43. 3,4-Dihydroxy-2-butanone-4-phosphate synthase (DB4PS), EC 4.1.99.12
   D-Ribulose 5-phosphate -> 3,4-dihydroxy-2-butanone 4-phosphate + Formate + H+  (cytosol)

44. Riboflavin synthase (RBFSa), EC 2.5.1.78
   4-(1-D-Ribitylamino)-5-aminouracil + 3,4-dihydroxy-2-butanone 4-phosphate -> 6,7-Dimethyl-8-(1-D-ribityl)lumazine + 2 H2O + Phosphate  (cytosol)
   Genes: AK829_RS03100 and ribH

45. Riboflavin synthase (RBFSb), EC 2.5.1.9
   2 6,7-Dimethyl-8-(1-D-ribityl)lumazine -> 4-(1-D-Ribitylamino)-5-aminouracil + Riboflavin  (cytosol)
   Genes: AK829_RS03100 and ribH

46. Riboflavin kinase (RBFK), EC 2.7.1.26
   ATP + Riboflavin -> ADP + FMN + H+  (cytosol)
   Genes: WP_052203880.1

47. FMN adenylyltransferase (FMNAT), EC 2.7.7.2
   ATP + FMN + H+ -> FAD + Diphosphate  (cytosol)
   Genes: WP_052203880.1

48. FMN reductase (FMNRx), EC 1.5.1.42
   FMN + H+ + NADH -> Reduced FMN + NAD+  (cytosol)
   Genes: AK829_RS05690 or AK829_RS09975

49. FMN reductase (FMNRx2), EC 1.5.1.39
   FMN + H+ + NADPH -> Reduced FMN + NADP+  (cytosol)
   Genes: AK829_RS05690

50. Erythrose 4-phosphate dehydrogenase (E4PD), EC 1.2.1.72
   D-Erythrose 4-phosphate + H2O + NAD+ <-> 4-Phospho-D-erythronate + 2 H+ + NADH  (cytosol)
   Genes: gap

51. Erythronate 4-phosphate (4per) dehydrogenase (PERD), EC 1.1.1.290
   4-Phospho-D-erythronate + NAD+ <-> H+ + NADH + 2-Oxo-3-hydroxy-4-phosphobutanoate  (cytosol)

52. O-Phospho-4-hydroxy-L-threonine:2-oxoglutarate aminotransferase (OHPBAT), EC 2.6.1.52
   L-Glutamate + 2-Oxo-3-hydroxy-4-phosphobutanoate <-> 2-Oxoglutarate + O-Phospho-4-hydroxy-L-threonine  (cytosol)
   Genes: serC

53. FAD reductase (FADRx), EC 1.5.1.45
   FAD + H+ + NADH -> FADH2 + NAD+  (cytosol)
   Genes: AK829_RS01945

54. GDP diphosphokinase (GDPDPK), EC 2.7.6.5
   ATP + GDP -> AMP + H+ + Guanosine 3',5'-bis(diphosphate)  (cytosol)
   Genes: AK829_RS04150

55. Guanosine-3',5'-bis(diphosphate) 3'-diphosphatase (PPGPPDP), EC 3.1.7.2
   H2O + Guanosine 3',5'-bis(diphosphate) -> GDP + Diphosphate  (cytosol)
   Genes: AK829_RS04150

56. Glutathione oxidoreductase (GTHOr), EC 1.8.1.7
   Oxidized glutathione + H+ + NADPH <-> 2 Reduced glutathione + NADP+  (cytosol)
   Genes: mtr

57. GTP cyclohydrolase I (GTPCI), EC 3.5.4.16
   GTP + H2O -> 2-Amino-4-hydroxy-6-(erythro-1,2,3-trihydroxypropyl)dihydropteridine triphosphate + Formate + H+  (cytosol)
   Genes: folE

58. Dihydroneopterin triphosphate pyrophosphatase (DNTPPA), EC 3.6.1.67
   2-Amino-4-hydroxy-6-(erythro-1,2,3-trihydroxypropyl)dihydropteridine triphosphate + H2O -> Dihydroneopterin monophosphate + H+ + Diphosphate  (cytosol)
   Genes: AK829_RS04840 or AK829_RS05365 or AK829_RS12835

59. Dihydroneopterin monophosphate dephosphorylase (DNMPPA), EC 3.6.1.-
   Dihydroneopterin monophosphate + H2O -> Dihydroneopterin + Phosphate  (cytosol)
   Genes: AK829_RS00760 or AK829_RS04840 or AK829_RS05365

60. Dihydroneopterin aldolase reversible (DHNPA2r), EC 4.1.2.25
   Dihydroneopterin <-> 6-hydroxymethyl dihydropterin + Glycolaldehyde  (cytosol)
   Genes: folB

61. 6-hydroxymethyl-dihydropterin pyrophosphokinase (HPPK2), EC 2.7.6.3
   6-hydroxymethyl dihydropterin + ATP -> 6-hydroxymethyl-dihydropterin pyrophosphate + AMP + H+  (cytosol)

62. GTP cyclohydrolase II (25drapp) (GTPCII2), EC 3.5.4.25
   GTP + 3 H2O -> 2,5-Diamino-6-(ribosylamino)-4-(3H)-pyrimidinone 5'-phosphate + Formate + 2 H+ + Diphosphate  (cytosol)

63. Diaminohydroxyphosphoribosylaminopryrimidine deaminase (25drapp) (DHPPDA2), EC 3.5.4.26
   2,5-Diamino-6-(ribosylamino)-4-(3H)-pyrimidinone 5'-phosphate + H+ + H2O -> 5-Amino-6-(5'-phosphoribosylamino)uracil + Ammonium  (cytosol)
   Genes: WP_083439893.1

64. 5-amino-6-(5-phosphoribosylamino)uracil reductase (APRAUR), EC 1.1.1.193
   5-Amino-6-(5'-phosphoribosylamino)uracil + H+ + NADPH -> 5-Amino-6-(5'-phosphoribitylamino)uracil + NADP+  (cytosol)
   Genes: AK829_RS02705

65. Pyrimidine phosphatase (PMDPHT), EC 3.1.3.-
   5-Amino-6-(5'-phosphoribitylamino)uracil + H2O -> 4-(1-D-Ribitylamino)-5-aminouracil + Phosphate  (cytosol)

66. GTP diphosphokinase (GTPDPK), EC 2.7.6.5
   ATP + GTP -> AMP + Guanosine 3'-diphosphate 5'-triphosphate + H+  (cytosol)
   Genes: WP_083439724.1 or WP_083439885.1

67. Guanosine 3'-diphosphate 5'-triphosphate 3'-diphosphatase (GDPTPDP), EC 3.1.7.2
   Guanosine 3'-diphosphate 5'-triphosphate + H2O -> GTP + Diphosphate  (cytosol)
   Genes: AK829_RS04150

68. Hydroxyethylthiazole kinase (HETZK), EC 2.7.1.50
   4-Methyl-5-(2-hydroxyethyl)-thiazole + ATP -> 4-Methyl-5-(2-phosphoethyl)-thiazole + ADP + H+  (cytosol)

69. Hydroxymethylpyrimidine kinase (ATP) (HMPK1), EC 2.7.1.49
   4-Amino-5-hydroxymethyl-2-methylpyrimidine + ATP -> 4-Amino-2-methyl-5-phosphomethylpyrimidine + ADP + H+  (cytosol)
   Genes: pdxY or WP_052205383.1 or WP_083439773.1

70. Isochorismate synthase (ICHORS), EC 5.4.4.2
   Chorismate <-> Isochorismate  (cytosol)
   Genes: WP_083439742.1

71. Isochorismatase (ICHORT), EC 3.3.2.1
   H2O + Isochorismate -> 2,3-Dihydro-2,3-dihydroxybenzoate + Pyruvate  (cytosol)

72. 2,3-dihydro-2,3-dihydroxybenzoate dehydrogenase (DHBD), EC 1.3.1.28
   2,3-Dihydro-2,3-dihydroxybenzoate + NAD+ <-> 2,3-Dihydroxybenzoate + H+ + NADH  (cytosol)
   Genes: cmrA or AK829_RS06595

73. 2,3-dihydroxybenzoate adenylate synthase (DHBS), EC 2.7.7.58
   2,3-Dihydroxybenzoate + ATP + H+ -> (2,3-Dihydroxybenzoyl)adenylate + Diphosphate  (cytosol)

74. Enterochelin synthase (ENTCS_1)
   3 (2,3-Dihydroxybenzoyl)adenylate + 3 L-seryl-AMP -> 6 AMP + Enterochelin + 6 H+  (cytosol)

75. NAD diphosphatase (NADDP), EC 3.6.1.9
   H2O + NAD+ -> AMP + 2 H+ + NMN  (cytosol)
   Genes: ligA or AK829_RS06970

76. NMN nucleosidase (NMNN), EC 3.2.2.14
   H2O + NMN -> H+ + Nicotinamide + Alpha-D-Ribose 5-phosphate  (cytosol)

77. Nicotinamidase (NNAM), EC 3.5.1.19
   H2O + Nicotinamide -> Nicotinate + Ammonium  (cytosol)
   Genes: AK829_RS00200

78. Nicotinic acid mononucleotide pyrophosphorylase (NAMNPP), EC 6.3.4.21
   ATP + H2O + Nicotinate + 5-Phospho-alpha-D-ribose 1-diphosphate -> ADP + Nicotinate D-ribonucleotide + Phosphate + Diphosphate  (cytosol)
   Genes: AK829_RS00125

79. NAD kinase (NADK), EC 2.7.1.23
   ATP + NAD+ -> ADP + H+ + NADP+  (cytosol)
   Genes: AK829_RS03800

80. NAD synthase (nh3) (NADS1), EC 6.3.1.5
   ATP + Deamino-NAD+ + Ammonium -> AMP + H+ + NAD+ + Diphosphate  (cytosol)
   Genes: WP_052203199.1

81. Pantothenate kinase (PNTK), EC 2.7.1.33
   ATP + (R)-Pantothenate -> D-4'-Phosphopantothenate + ADP + H+  (cytosol)
   Genes: coaA

82. Phosphopantothenate-cysteine ligase (PPNCL2), EC 6.3.2.5
   D-4'-Phosphopantothenate + CTP + L-Cysteine -> N-((R)-4-Phosphopantothenoyl)-L-cysteine + CMP + H+ + Diphosphate  (cytosol)
   Genes: coaBC

83. Phosphopantothenoylcysteine decarboxylase (PPCDC), EC 4.1.1.36
   N-((R)-4-Phosphopantothenoyl)-L-cysteine + H+ -> CO2 + Pantetheine 4'-phosphate  (cytosol)
   Genes: coaBC

84. Pantetheine-phosphate adenylyltransferase (PTPATi), EC 2.7.7.3
   ATP + H+ + Pantetheine 4'-phosphate -> Dephospho-CoA + Diphosphate  (cytosol)
   Genes: coaD

85. Dephospho-CoA kinase (DPCOAK), EC 2.7.1.24
   ATP + Dephospho-CoA -> ADP + CoA + H+  (cytosol)
   Genes: coaE

86. (L-seryl)adenylate synthase (SERASr)
   ATP + H+ + L-Serine <-> Diphosphate + L-seryl-AMP  (cytosol)
   Genes: AK829_RS11575

87. Coproporphyrinogen oxidase (O2 required) (CPPPGO), EC 1.3.3.3
   Coproporphyrinogen III + 2 H+ + O2 -> 2 CO2 + 2 H2O + Protoporphyrinogen IX  (cytosol)
   Genes: hemW

88. Protoporphyrinogen oxidase (aerobic) (PPPGO), EC 1.3.3.4
   1.5 O2 + Protoporphyrinogen IX -> 3 H2O + Protoporphyrin  (cytosol)
   Genes: prmC or AK829_RS08650

89. Ferrochelatase (FCLT), EC 4.99.1.1
   Fe2+ + Protoporphyrin -> 2 H+ + Protoheme  (cytosol)
   Genes: AK829_RS03325

90. Glutamate-1-semialdehyde aminotransferase (G1SAT), EC 5.4.3.8
   L-Glutamate 1-semialdehyde <-> 5-Amino-4-oxopentanoate  (cytosol)
   Genes: hemL

91. Porphobilinogen synthase (PPBNGS), EC 4.2.1.24
   2 5-Amino-4-oxopentanoate -> H+ + 2 H2O + Porphobilinogen  (cytosol)
   Genes: hemB

92. Hydroxymethylbilane synthase (HMBS), EC 4.3.1.8
   H2O + 4 Porphobilinogen -> Hydroxymethylbilane + 4 Ammonium  (cytosol)
   Genes: hemC

93. Uroporphyrinogen-III synthase (UPP3S), EC 4.2.1.75
   Hydroxymethylbilane -> H2O + Uroporphyrinogen III  (cytosol)
   Genes: AK829_RS08680

94. Uroporphyrinogen methyltransferase (UPP3MT), EC 2.1.1.107
   2 S-Adenosyl-L-methionine + Uroporphyrinogen III -> 2 S-Adenosyl-L-homocysteine + Dihydrosirohydrochlorin + H+  (cytosol)
   Genes: cobA or WP_083439881.1

95. Sirohydrochlorin dehydrogenase (NAD) (SHCHD2), EC 1.3.1.76
   Dihydrosirohydrochlorin + NAD+ -> H+ + NADH + Sirohydrochlorin  (cytosol)
   Genes: cobA

96. Sirohydrochlorin ferrochelatase (SHCHF), EC 4.99.1.4
   Fe2+ + Sirohydrochlorin -> 3 H+ + Siroheme  (cytosol)
   Genes: cobA

97. SHCHD3
   Dihydrosirohydrochlorin + NAD+ -> H+ + NADH + Sirohydrochlorin 2  (cytosol)
   Genes: cobA

98. Uroporphyrinogen decarboxylase (uroporphyrinogen III) (UPPDC1), EC 4.1.1.37
   4 H+ + Uroporphyrinogen III -> 4 CO2 + Coproporphyrinogen III  (cytosol)
   Genes: hemE

99. Glutamyl-tRNA reductase (GLUTRR), EC 1.2.1.70
   L-Glutamyl-tRNA(Glu) + H+ + NADPH -> L-Glutamate 1-semialdehyde + NADP+ + TRNA (Glu)  (cytosol)
   Genes: AK829_RS08690

100. Glutamyl-tRNA synthetase (GLUTRS), EC 6.1.1.24
   ATP + L-Glutamate + TRNA (Glu) -> AMP + L-Glutamyl-tRNA(Glu) + Diphosphate  (cytosol)
   Genes: gluQRS

101. Hypothetical enyme (HYPOE), EC 3.1.3.74
   H2O + Pyridoxamine 5'-phosphate -> Phosphate + Pyridoxamine  (cytosol)

102. Pyridoxamine kinase (PYDAMK), EC 2.7.1.35
   ATP + Pyridoxamine -> ADP + H+ + Pyridoxamine 5'-phosphate  (cytosol)
   Genes: pdxY

Genes: AK829_RS09915, mltG, AK829_RS11930, thiC, AK829_RS02705, bioB, AK829_RS05825, hemW, cmrA, AK829_RS06595, AK829_RS06130, folC, WP_052205475.1, folB, WP_083439893.1, folP, AK829_RS01500, WP_083439914.1, rpsA, AK829_RS05470, AK829_RS00760, AK829_RS04840, AK829_RS05365, AK829_RS12835, coaE, dxr, dxs, gap, AK829_RS01945, AK829_RS03325, WP_052203880.1, AK829_RS05690, AK829_RS09975, hemL, AK829_RS04150, AK829_RS08690, gluQRS, AK829_RS05550, mtr, folE, WP_083439724.1, WP_083439885.1, hemC, pdxY, WP_052205383.1, WP_083439773.1, WP_083439742.1, idi, ispG, ispF, ispD, ligA, AK829_RS06970, AK829_RS03800, WP_052203199.1, AK829_RS00125, AK829_RS00200, nadC, AK829_RS08395, serC, menD, coaA, hemB, coaBC, prmC, AK829_RS08650, coaD, WP_052205808.1, nadA, AK829_RS03100, ribH, AK829_RS11575, cobA, AK829_RS08900, menE, AK829_RS08380, thiO, AK829_RS06675, AK829_RS04100, WP_083439881.1, AK829_RS08680, hemE